Organism: Cardamine hirsuta
Source: MapMan bin assignment (PLAZA 5.0)

Genes assigned to this bin (1):
- CARHR127460

MapMan bin: Protein biosynthesis > organelle machinery > plastidial ribosome > large ribosomal subunit proteome > component psRPL28
Identifier: 17.7.2.1.24
Parent bin: Protein biosynthesis > organelle machinery > plastidial ribosome > large ribosomal subunit proteome
